Aminoacyl-tRNA biosynthesis - Chromobacterium violaceum
KEGG pathway cvi00970
Organism: Chromobacterium violaceum (Prokaryotes > Bacteria > Betaproteobacteria > Chromobacterium)
Genes are placed on KEGG's reference pathway by orthology. The organism may not use every step.
Class: Genetic Information Processing > Translation

Reactions:
  L-Tyrosine => L-Tyrosyl-tRNA(Tyr). ATP + L-Tyrosine + tRNA(Tyr) <=> AMP + Diphosphate + L-Tyrosyl-tRNA(Tyr) (R02918, EC 6.1.1.1). Catalysed by tyrosyl-tRNA synthetase: tyrS (CV_3072).
  L-Alanine => L-Alanyl-tRNA. ATP + L-Alanine + tRNA(Ala) <=> AMP + Diphosphate + L-Alanyl-tRNA (R03038, EC 6.1.1.7). Catalysed by alanyl-tRNA synthetase: alaS (CV_1604).
  L-Arginine => L-Arginyl-tRNA(Arg). ATP + L-Arginine + tRNA(Arg) <=> AMP + Diphosphate + L-Arginyl-tRNA(Arg) (R03646, EC 6.1.1.19). Catalysed by arginyl-tRNA synthetase: argS (CV_1962).
  L-Asparaginyl-tRNA(Asn) => L-Aspartyl-tRNA(Asn). L-Asparaginyl-tRNA(Asn) + L-Glutamate + Orthophosphate + ADP <=> L-Aspartyl-tRNA(Asn) + L-Glutamine + ATP + H2O (R04212, EC 6.3.5.6). Catalysed by aspartyl-tRNA(Asn)/glutamyl-tRNA(Gln) amidotransferase subunit A: gatA (CV_4355); aspartyl-tRNA(Asn)/glutamyl-tRNA(Gln) amidotransferase subunit B: gatB (CV_4354); aspartyl-tRNA(Asn)/glutamyl-tRNA(Gln) amidotransferase subunit C: gatC (CV_4356).
  L-Cysteine => L-Cysteinyl-tRNA(Cys). ATP + L-Cysteine + tRNA(Cys) <=> AMP + Diphosphate + L-Cysteinyl-tRNA(Cys) (R03650, EC 6.1.1.16). Catalysed by cysteinyl-tRNA synthetase: cysS (CV_1746).
  L-Glutamine => Glutaminyl-tRNA. ATP + L-Glutamine + tRNA(Gln) <=> AMP + Diphosphate + Glutaminyl-tRNA (R03652, EC 6.1.1.18). Catalysed by glutaminyl-tRNA synthetase: glnS (CV_1742).
  Glutaminyl-tRNA => L-Glutamyl-tRNA(Gln). Glutaminyl-tRNA + L-Glutamate + Orthophosphate + ADP <=> L-Glutamyl-tRNA(Gln) + L-Glutamine + ATP + H2O (R03905, EC 6.3.5.7). Catalysed by aspartyl-tRNA(Asn)/glutamyl-tRNA(Gln) amidotransferase subunit A: gatA; aspartyl-tRNA(Asn)/glutamyl-tRNA(Gln) amidotransferase subunit B: gatB; aspartyl-tRNA(Asn)/glutamyl-tRNA(Gln) amidotransferase subunit C: gatC.
  Glycine => Glycyl-tRNA(Gly). ATP + Glycine + tRNA(Gly) <=> AMP + Diphosphate + Glycyl-tRNA(Gly) (R03654, EC 6.1.1.14). Catalysed by glycyl-tRNA synthetase alpha chain: glyQ (CV_1654); glycyl-tRNA synthetase beta chain: glyS (CV_1656).
  L-Histidine => L-Histidyl-tRNA(His). ATP + L-Histidine + tRNA(His) <=> AMP + Diphosphate + L-Histidyl-tRNA(His) (R03655, EC 6.1.1.21). Catalysed by histidyl-tRNA synthetase: hisS (CV_3537).
  L-Isoleucine => L-Isoleucyl-tRNA(Ile). ATP + L-Isoleucine + tRNA(Ile) <=> AMP + Diphosphate + L-Isoleucyl-tRNA(Ile) (R03656, EC 6.1.1.5). Catalysed by isoleucyl-tRNA synthetase: ileS (CV_3569).
  L-Leucine => L-Leucyl-tRNA. ATP + L-Leucine + tRNA(Leu) <=> AMP + Diphosphate + L-Leucyl-tRNA (R03657, EC 6.1.1.4). Catalysed by leucyl-tRNA synthetase: leuS (CV_0505).
  L-Lysine => L-Lysyl-tRNA. ATP + L-Lysine + tRNA(Lys) <=> AMP + Diphosphate + L-Lysyl-tRNA (R03658, EC 6.1.1.6). Catalysed by lysyl-tRNA synthetase, class II: lysS (CV_1060).
  L-Methionine => L-Methionyl-tRNA. ATP + L-Methionine + tRNA(Met) <=> AMP + Diphosphate + L-Methionyl-tRNA (R03659, EC 6.1.1.10). Catalysed by methionyl-tRNA synthetase: metG (CV_1206).
  L-Methionyl-tRNA + 10-Formyltetrahydrofolate <=> Tetrahydrofolate + N-Formylmethionyl-tRNA (R03940, EC 2.1.2.9). Catalysed by methionyl-tRNA formyltransferase: CV_0748, fmt (CV_4264), fmt2 (CV_2818).
  L-Phenylalanine => L-Phenylalanyl-tRNA(Phe). ATP + L-Phenylalanine + tRNA(Phe) <=> AMP + Diphosphate + L-Phenylalanyl-tRNA(Phe) (R03660, EC 6.1.1.20). Catalysed by phenylalanyl-tRNA synthetase alpha chain: pheS (CV_1352); phenylalanyl-tRNA synthetase beta chain: pheT (CV_1353).
  L-Proline => L-Prolyl-tRNA(Pro). ATP + L-Proline + tRNA(Pro) <=> AMP + Diphosphate + L-Prolyl-tRNA(Pro) (R03661, EC 6.1.1.15). Catalysed by prolyl-tRNA synthetase: proS (CV_0574).
  L-Serine => L-Seryl-tRNA(Ser). ATP + L-Serine + tRNA(Ser) <=> AMP + Diphosphate + L-Seryl-tRNA(Ser) (R03662, EC 6.1.1.11). Catalysed by seryl-tRNA synthetase: serS (CV_1375).
  L-Threonine => L-Threonyl-tRNA(Thr). ATP + L-Threonine + tRNA(Thr) <=> AMP + Diphosphate + L-Threonyl-tRNA(Thr) (R03663, EC 6.1.1.3). Catalysed by threonyl-tRNA synthetase: thrS (CV_1348).
  L-Tryptophan => L-Tryptophanyl-tRNA(Trp). ATP + L-Tryptophan + tRNA(Trp) <=> AMP + Diphosphate + L-Tryptophanyl-tRNA(Trp) (R03664, EC 6.1.1.2). Catalysed by tryptophanyl-tRNA synthetase: trpS2 (CV_3715), trpS1 (CV_1697).
  L-Valine => L-Valyl-tRNA(Val). ATP + L-Valine + tRNA(Val) <=> AMP + Diphosphate + L-Valyl-tRNA(Val) (R03665, EC 6.1.1.9). Catalysed by valyl-tRNA synthetase: valS (CV_2669).
  L-Aspartate => L-Aspartyl-tRNA(Asp). tRNA(Asp) + L-Aspartate + ATP <=> L-Aspartyl-tRNA(Asp) + Diphosphate + AMP (R05577, EC 6.1.1.12). Catalysed by aspartyl-tRNA synthetase: aspS (CV_3740).
  L-Glutamate => L-Glutamyl-tRNA(Glu). tRNA(Glu) + L-Glutamate + ATP <=> L-Glutamyl-tRNA(Glu) + Diphosphate + AMP (R05578, EC 6.1.1.17). Catalysed by glutamyl-tRNA synthetase: gltX (CV_1937).
  L-Serine => L-Seryl-tRNA(Sec). ATP + L-Serine + tRNA(Sec) <=> AMP + Diphosphate + L-Seryl-tRNA(Sec) (R08218, EC 6.1.1.11). Catalysed by seryl-tRNA synthetase: serS.

Other genes on the map:
  CV_tRNAAlaGGC1: tRNA-Ala [K14218]
  CV_tRNAAlaGGC2: tRNA-Ala [K14218]
  CV_tRNAAlaGGC3: tRNA-Ala [K14218]
  CV_tRNAAlaCGC: tRNA-Ala [K14218]
  CV_tRNAAlaTGC1: tRNA-Ala [K14218]
  CV_tRNAAlaTGC8: tRNA-Ala [K14218]
  CV_tRNAAlaTGC2: tRNA-Ala [K14218]
  CV_tRNAAlaTGC4: tRNA-Ala [K14218]
  CV_tRNAAlaTGC7: tRNA-Ala [K14218]
  CV_tRNAAlaTGC5: tRNA-Ala [K14218]
  CV_tRNAAlaTGC6: tRNA-Ala [K14218]
  CV_tRNAAlaTGC3: tRNA-Ala [K14218]
  CV_tRNAArgACG1: tRNA-Arg [K14219]
  CV_tRNAArgACG2: tRNA-Arg [K14219]
  CV_tRNAArgACG3: tRNA-Arg [K14219]
  CV_tRNAArgCCT: tRNA-Arg [K14219]
  CV_tRNAArgTCT: tRNA-Arg [K14219]
  CV_tRNAArgCCG: tRNA-Arg [K14219]
  CV_tRNAAsnGTT3: tRNA-Asn [K14220]
  CV_tRNAAsnGTT1: tRNA-Asn [K14220]
  CV_tRNAAsnGTT2: tRNA-Asn [K14220]
  CV_tRNAAsnGTT4: tRNA-Asn [K14220]
  CV_tRNAAspGTC2: tRNA-Asp [K14221]
  CV_tRNAAspGTC7: tRNA-Asp [K14221]
  CV_tRNAAspGTC6: tRNA-Asp [K14221]
  CV_tRNAAspGTC3: tRNA-Asp [K14221]
  CV_tRNAAspGTC4: tRNA-Asp [K14221]
  CV_tRNAAspGTC5: tRNA-Asp [K14221]
  CV_tRNAAspGTC1: tRNA-Asp [K14221]
  CV_tRNACysGCA: tRNA-Cys [K14222]
  CV_tRNAGlnTTG2: tRNA-Gln [K14223]
  CV_tRNAGlnTTG1: tRNA-Gln [K14223]
  CV_tRNAGluTTC1: tRNA-Glu [K14224]
  CV_tRNAGluTTC2: tRNA-Glu [K14224]
  CV_tRNAGluTTC3: tRNA-Glu [K14224]
  CV_tRNAGluTTC4: tRNA-Glu [K14224]
  CV_tRNAGlyTCC: tRNA-Gly [K14225]
  CV_tRNAGlyCCC: tRNA-Gly [K14225]
  CV_tRNAGlyGCC2: tRNA-Gly [K14225]
  CV_tRNAGlyGCC3: tRNA-Gly [K14225]
  CV_tRNAGlyGCC5: tRNA-Gly [K14225]
  CV_tRNAGlyGCC4: tRNA-Gly [K14225]
  CV_tRNAGlyGCC1: tRNA-Gly [K14225]
  CV_tRNAHisGTG1: tRNA-His [K14226]
  CV_tRNAHisGTG2: tRNA-His [K14226]
  CV_tRNAHisGTG3: tRNA-His [K14226]
  CV_tRNAIleGAT1: tRNA-Ile [K14227]
  CV_tRNAIleGAT7: tRNA-Ile [K14227]
  CV_tRNAIleGAT8: tRNA-Ile [K14227]
  CV_tRNAIleGAT2: tRNA-Ile [K14227]
  CV_tRNAIleGAT5: tRNA-Ile [K14227]
  CV_tRNAIleGAT3: tRNA-Ile [K14227]
  CV_tRNAIleGAT4: tRNA-Ile [K14227]
  CV_tRNAIleGAT6: tRNA-Ile [K14227]
  CV_tRNALeuCAA: tRNA-Leu [K14228]
  CV_tRNALeuTAG: tRNA-Leu [K14228]
  CV_tRNALeuTAA: tRNA-Leu [K14228]
  CV_tRNALeuGAG: tRNA-Leu [K14228]
  CV_tRNALeuCAG3: tRNA-Leu [K14228]
  CV_tRNALeuCAG2: tRNA-Leu [K14228]
  CV_tRNALeuCAG4: tRNA-Leu [K14228]
  CV_tRNALeuCAG1: tRNA-Leu [K14228]
  CV_tRNALysTTT1: tRNA-Lys [K14229]
  CV_tRNALysTTT2: tRNA-Lys [K14229]
  CV_tRNALysTTT3: tRNA-Lys [K14229]
  CV_tRNALysCTT1: tRNA-Lys [K14229]
  CV_tRNALysCTT2: tRNA-Lys [K14229]
  CV_tRNAMetCAT4: tRNA-Met [K14230]
  CV_tRNAMetCAT5: tRNA-Met [K14230]
  CV_tRNAMetCAT1: tRNA-Met [K14230]
  CV_tRNAMetCAT3: tRNA-Met [K14230]
  CV_tRNAMetCAT2: tRNA-Met [K14230]
  CV_tRNAPheGAA1: tRNA-Phe [K14231]
  CV_tRNAPheGAA2: tRNA-Phe [K14231]
  CV_tRNAProTGG: tRNA-Pro [K14232]
  CV_tRNAProCGG1: tRNA-Pro [K14232]
  CV_tRNAProCGG2: tRNA-Pro [K14232]
  CV_tRNAProGGG: tRNA-Pro [K14232]
  CV_tRNASerTGA: tRNA-Ser [K14233]
  CV_tRNASerCGA: tRNA-Ser [K14233]
  CV_tRNASerGCT: tRNA-Ser [K14233]
  CV_tRNASerGGA2: tRNA-Ser [K14233]
  CV_tRNASerGGA1: tRNA-Ser [K14233]
  CV_tRNAThrTGT: tRNA-Thr [K14234]
  CV_tRNAThrGGT1: tRNA-Thr [K14234]
  CV_tRNAThrGGT2: tRNA-Thr [K14234]
  CV_tRNAThrCGT: tRNA-Thr [K14234]
  CV_tRNATrpCCA: tRNA-Trp [K14235]
  CV_tRNATyrGTA1: tRNA-Tyr [K14236]
  CV_tRNATyrGTA2: tRNA-Tyr [K14236]
  CV_tRNAValTAC1: tRNA-Val [K14237]
  CV_tRNAValTAC5: tRNA-Val [K14237]
  CV_tRNAValTAC4: tRNA-Val [K14237]
  CV_tRNAValTAC3: tRNA-Val [K14237]
  CV_tRNAValTAC2: tRNA-Val [K14237]
  CV_tRNAValCAC1: tRNA-Val [K14237]
  CV_tRNAValCAC2: tRNA-Val [K14237]
  CV_tRNAValGAC: tRNA-Val [K14237]
